Riboflavin biosynthesis in Chitinophaga arvensicola

Class: Cofactor biosynthesis. Proteins placed by automatic annotation (unreviewed entries).

Sub-pathway: 2-hydroxy-3-oxobutyl phosphate from D-ribulose 5-phosphate
Step 1 of 1: 3,4-dihydroxy-2-butanone-4-phosphate synthase (EC 4.1.99.12); GTP cyclohydrolase II (EC 3.5.4.25). Genes: ribBA (SAMN04488122_2593, A0A1I0RBT0)
  D-ribulose 5-phosphate = (2S)-2-hydroxy-3-oxobutyl phosphate + formate + H(+) [RHEA:18457]
  GTP + 4 H2O = 2,5-diamino-6-hydroxy-4-(5-phosphoribosylamino)-pyrimidine + formate + 2 phosphate + 3 H(+) [RHEA:23704]

Sub-pathway: 5-amino-6-(D-ribitylamino)uracil from GTP
Step 2 of 4: diaminohydroxyphosphoribosylaminopyrimidine deaminase (EC 3.5.4.26); 5-amino-6-(5-phosphoribosylamino)uracil reductase (EC 1.1.1.193). Genes: SAMN04488122_6059 (A0A1I0SBV7)
  2,5-diamino-6-hydroxy-4-(5-phosphoribosylamino)-pyrimidine + H2O + H(+) = 5-amino-6-(5-phospho-D-ribosylamino)uracil + NH4(+) [RHEA:21868]
  5-amino-6-(5-phospho-D-ribitylamino)uracil + NADP(+) = 5-amino-6-(5-phospho-D-ribosylamino)uracil + NADPH + H(+) [RHEA:17845]

Sub-pathway: riboflavin from 2-hydroxy-3-oxobutyl phosphate and 5-amino-6-(D-ribitylamino)uracil
Step 1 of 2: 6,7-dimethyl-8-ribityllumazine synthase (EC 2.5.1.78). Genes: ribH (SAMN04488122_3963, A0A1I0S6G3)
  (2S)-2-hydroxy-3-oxobutyl phosphate + 5-amino-6-(D-ribitylamino)uracil = 6,7-dimethyl-8-(1-D-ribityl)lumazine + phosphate + 2 H2O + H(+) [RHEA:26152]
